XMP biosynthesis via de novo pathway in Mycobacterium cookii

Class: Purine metabolism. Proteins placed by automatic annotation (unreviewed entries).

Sub-pathway: XMP from IMP
Step 1 of 1: IMP dehydrogenase (EC 1.1.1.205). Genes: guaB (MCOO_43390, A0A7I7L2M9)
  IMP + NAD(+) + H2O = XMP + NADH + H(+) [RHEA:11708]
